MapMan bin: Amino acid metabolism > biosynthesis > glutamate family > histidine > ribose-phosphate diphosphokinase
Species: Utricularia gibba
Database: MapMan bin assignment (PLAZA 5.0)
Identifier: 4.1.1.2.1
Parent bin: Amino acid metabolism > biosynthesis > glutamate family > histidine

Genes assigned to this bin (2):
- unitig_21.g20869
- unitig_746.g26685
